Organism: Pisum sativum
Source: MapMan bin assignment (PLAZA 5.0)

Genes assigned to this bin (1):
- Psat5g231800

MapMan bin: Photosynthesis > photophosphorylation > photosystem I > PS-I complex > component PsaG
Identifier: 1.1.4.2.7
Parent bin: Photosynthesis > photophosphorylation > photosystem I > PS-I complex
